Protein lipoylation via exogenous pathway in Levilactobacillus hammesii DSM 16381

Class: Protein modification. Proteins placed by automatic annotation (unreviewed entries).

Sub-pathway: protein N(6)-(lipoyl)lysine from lipoate
Step 1 of 2: lipoate--protein ligase (EC 6.3.1.20). Genes: FD28_GL001304 (A0A0R1UJA6), FD28_GL000527 (A0A0R1USI2)
  L-lysyl-[lipoyl-carrier protein] + (R)-lipoate + ATP = N(6)-[(R)-lipoyl]-L-lysyl-[lipoyl-carrier protein] + AMP + diphosphate + H(+) [RHEA:49288]
